MapMan bin: Protein biosynthesis > translation initiation > mRNA loading > eIF4F mRNA unwinding complex
Species: Citrus clementina
Database: MapMan bin assignment (PLAZA 5.0)
Identifier: 17.4.2.3
Parent bin: Protein biosynthesis > translation initiation > mRNA loading
Child terms with annotated genes: Protein biosynthesis > translation initiation > mRNA loading > eIF4F mRNA unwinding complex > component eIF4E (1); Protein biosynthesis > translation initiation > mRNA loading > eIF4F mRNA unwinding complex > component eIF4G (2)

Protein biosynthesis > translation initiation > mRNA loading > eIF4F mRNA unwinding complex > component eIF4E (1):
LOC18053175

Protein biosynthesis > translation initiation > mRNA loading > eIF4F mRNA unwinding complex > component eIF4G (2):
- LOC18049753 (eukaryotic translation initiation factor 4G)
- LOC18049752 (uncharacterized LOC18049752)
